One subsystem of EMBL GEMs Nocardia cummidelens NBRC 100378, a genome-scale metabolic model of Nocardia cummidelens NBRC 100378: 107 reactions and 58 genes.
The model file names no subsystems; reactions are grouped by the subsystem or pathway that their identifiers have in BiGG, VMH, KEGG or MetaCyc, so a group may be only a fragment of its pathway.

1. 3-oxoacyl-[acyl-carrier-protein] reductase (n-C4:0), EC 1.1.1.100
   Acetoacetyl-ACP + H+ + Nicotinamide adenine dinucleotide phosphate - reduced <-> (3R)-3-Hydroxyacyl-[acyl-carrier protein] + Nicotinamide adenine dinucleotide phosphate  (cytosol)
   Genes: OHS03_RS12985 [WP_056809198_1] or WP_056820671.1 or WP_063003511.1 or WP_063003775.1

2. 3-hydroxyacyl-[acyl-carrier-protein] dehydratase (n-C4:0), EC 4.2.1.58
   (3R)-3-Hydroxyacyl-[acyl-carrier protein] -> But-2-enoyl-[acyl-carrier protein] + H2O  (cytosol)
   Genes: WP_063004473.1

3. Enoyl-[acyl-carrier-protein] reductase (NADH) (n-C4:0), EC 2.3.1.-
   But-2-enoyl-[acyl-carrier protein] + H+ + Nicotinamide adenine dinucleotide - reduced -> Butyryl-ACP (n-C4:0ACP) + Nicotinamide adenine dinucleotide  (cytosol)
   Genes: WP_063002963.1

4. 3-oxoacyl-[acyl-carrier-protein] synthase (n-C6:0), EC 2.3.1.86
   Butyryl-ACP (n-C4:0ACP) + H+ + Malonyl-[acyl-carrier protein] -> 3-Oxohexanoyl-[acyl-carrier protein] + Acyl carrier protein + CO2  (cytosol)
   Genes: WP_056812994.1 or WP_063005120.1 or WP_063005219.1

5. 3-oxoacyl-[acyl-carrier-protein] reductase (n-C6:0), EC 2.3.1.86
   3-Oxohexanoyl-[acyl-carrier protein] + H+ + Nicotinamide adenine dinucleotide phosphate - reduced <-> (R)-3-Hydroxyhexanoyl-[acyl-carrier protein] + Nicotinamide adenine dinucleotide phosphate  (cytosol)
   Genes: OHS03_RS12985 [WP_056809198_1] or WP_056820671.1 or WP_063003511.1 or WP_063003775.1

6. 3-hydroxyacyl-[acyl-carrier-protein] dehydratase (n-C6:0), EC 4.2.1.59
   (R)-3-Hydroxyhexanoyl-[acyl-carrier protein] -> H2O + Trans-Hex-2-enoyl-[acyl-carrier protein]  (cytosol)
   Genes: WP_063004473.1

7. Enoyl-[acyl-carrier-protein] reductase (NADH) (n-C6:0), EC 2.3.1.-
   H+ + Nicotinamide adenine dinucleotide - reduced + Trans-Hex-2-enoyl-[acyl-carrier protein] -> Hexanoyl-ACP (n-C6:0ACP) + Nicotinamide adenine dinucleotide  (cytosol)
   Genes: WP_063002963.1

8. 3-oxoacyl-[acyl-carrier-protein] synthase (n-C8:0), EC 2.3.1.86
   H+ + Hexanoyl-ACP (n-C6:0ACP) + Malonyl-[acyl-carrier protein] -> 3-Oxooctanoyl-[acyl-carrier protein] + Acyl carrier protein + CO2  (cytosol)
   Genes: WP_056812994.1 or WP_063005120.1 or WP_063005219.1

9. 3-oxoacyl-[acyl-carrier-protein] reductase (n-C8:0), EC 2.3.1.86
   3-Oxooctanoyl-[acyl-carrier protein] + H+ + Nicotinamide adenine dinucleotide phosphate - reduced <-> (R)-3-Hydroxyoctanoyl-[acyl-carrier protein] + Nicotinamide adenine dinucleotide phosphate  (cytosol)
   Genes: OHS03_RS12985 [WP_056809198_1] or WP_056820671.1 or WP_063003511.1 or WP_063003775.1

10. 3-hydroxyacyl-[acyl-carrier-protein] dehydratase (n-C8:0), EC 4.2.1.59
   (R)-3-Hydroxyoctanoyl-[acyl-carrier protein] -> H2O + Trans-Oct-2-enoyl-[acyl-carrier protein]  (cytosol)
   Genes: WP_063004473.1

11. Enoyl-[acyl-carrier-protein] reductase (NADH) (n-C8:0), EC 2.3.1.-
   H+ + Nicotinamide adenine dinucleotide - reduced + Trans-Oct-2-enoyl-[acyl-carrier protein] -> Nicotinamide adenine dinucleotide + Octanoyl-ACP (n-C8:0ACP)  (cytosol)
   Genes: WP_063002963.1

12. 3-oxoacyl-[acyl-carrier-protein] synthase (n-C10:0), EC 2.3.1.86
   H+ + Malonyl-[acyl-carrier protein] + Octanoyl-ACP (n-C8:0ACP) -> 3-Oxodecanoyl-[acyl-carrier protein] + Acyl carrier protein + CO2  (cytosol)
   Genes: WP_056812994.1 or WP_063005120.1 or WP_063005219.1

13. 3-oxoacyl-[acyl-carrier-protein] reductase (n-C10:0), EC 2.3.1.86
   3-Oxodecanoyl-[acyl-carrier protein] + H+ + Nicotinamide adenine dinucleotide phosphate - reduced <-> (R)-3-Hydroxydecanoyl-[acyl-carrier protein] + Nicotinamide adenine dinucleotide phosphate  (cytosol)
   Genes: OHS03_RS12985 [WP_056809198_1] or WP_056820671.1 or WP_063003511.1 or WP_063003775.1

14. 3-hydroxyacyl-[acyl-carrier-protein] dehydratase (n-C10:0), EC 4.2.1.59
   (R)-3-Hydroxydecanoyl-[acyl-carrier protein] -> H2O + Trans-Dec-2-enoyl-[acyl-carrier protein]  (cytosol)
   Genes: WP_063004473.1

15. Enoyl-[acyl-carrier-protein] reductase (NADH) (n-C10:0), EC 2.3.1.-
   H+ + Nicotinamide adenine dinucleotide - reduced + Trans-Dec-2-enoyl-[acyl-carrier protein] -> Decanoyl-ACP (n-C10:0ACP) + Nicotinamide adenine dinucleotide  (cytosol)
   Genes: WP_063002963.1

16. 3-oxoacyl-[acyl-carrier-protein] synthase (n-C12:0), EC 2.3.1.86
   Decanoyl-ACP (n-C10:0ACP) + H+ + Malonyl-[acyl-carrier protein] -> 3-Oxododecanoyl-[acyl-carrier protein] + Acyl carrier protein + CO2  (cytosol)
   Genes: WP_056812994.1 or WP_063005120.1 or WP_063005219.1

17. 3-oxoacyl-[acyl-carrier-protein] reductase (n-C12:0), EC 2.3.1.86
   3-Oxododecanoyl-[acyl-carrier protein] + H+ + Nicotinamide adenine dinucleotide phosphate - reduced <-> (R)-3-Hydroxydodecanoyl-[acyl-carrier protein] + Nicotinamide adenine dinucleotide phosphate  (cytosol)
   Genes: OHS03_RS12985 [WP_056809198_1] or WP_056820671.1 or WP_063003511.1 or WP_063003775.1

18. 3-hydroxyacyl-[acyl-carrier-protein] dehydratase (n-C12:0), EC 4.2.1.59
   (R)-3-Hydroxydodecanoyl-[acyl-carrier protein] -> H2O + Trans-Dodec-2-enoyl-[acyl-carrier protein]  (cytosol)
   Genes: WP_063004473.1

19. Enoyl-[acyl-carrier-protein] reductase (NADH) (n-C12:0), EC 2.3.1.-
   H+ + Nicotinamide adenine dinucleotide - reduced + Trans-Dodec-2-enoyl-[acyl-carrier protein] -> Dodecanoyl-ACP (n-C12:0ACP) + Nicotinamide adenine dinucleotide  (cytosol)
   Genes: WP_063002963.1

20. 3-oxoacyl-[acyl-carrier-protein] synthase (n-C14:0), EC 2.3.1.86
   Dodecanoyl-ACP (n-C12:0ACP) + H+ + Malonyl-[acyl-carrier protein] -> 3-Oxotetradecanoyl-[acyl-carrier protein] + Acyl carrier protein + CO2  (cytosol)
   Genes: WP_056812994.1 or WP_063005120.1 or WP_063005219.1

21. 3-oxoacyl-[acyl-carrier-protein] reductase (n-C14:0), EC 2.3.1.86
   3-Oxotetradecanoyl-[acyl-carrier protein] + H+ + Nicotinamide adenine dinucleotide phosphate - reduced <-> (R)-3-Hydroxytetradecanoyl-[acyl-carrier protein] + Nicotinamide adenine dinucleotide phosphate  (cytosol)
   Genes: OHS03_RS12985 [WP_056809198_1] or WP_056820671.1 or WP_063003511.1 or WP_063003775.1

22. 3-hydroxyacyl-[acyl-carrier-protein] dehydratase (n-C14:0), EC 4.2.1.59
   (R)-3-Hydroxytetradecanoyl-[acyl-carrier protein] -> H2O + Trans-Tetradec-2-enoyl-[acyl-carrier protein]  (cytosol)
   Genes: WP_063004473.1

23. Enoyl-[acyl-carrier-protein] reductase (NADH) (n-C14:0), EC 2.3.1.-
   H+ + Nicotinamide adenine dinucleotide - reduced + Trans-Tetradec-2-enoyl-[acyl-carrier protein] -> Myristoyl-ACP (n-C14:0ACP) + Nicotinamide adenine dinucleotide  (cytosol)
   Genes: WP_063002963.1

24. 3-oxoacyl-[acyl-carrier-protein] synthase (n-C16:0), EC 2.3.1.86
   H+ + Malonyl-[acyl-carrier protein] + Myristoyl-ACP (n-C14:0ACP) -> 3-Oxohexadecanoyl-[acyl-carrier protein] + Acyl carrier protein + CO2  (cytosol)
   Genes: WP_056812994.1 or WP_063005120.1 or WP_063005219.1

25. 3-oxoacyl-[acyl-carrier-protein] reductase (n-C16:0), EC 2.3.1.86
   3-Oxohexadecanoyl-[acyl-carrier protein] + H+ + Nicotinamide adenine dinucleotide phosphate - reduced <-> R-3-hydroxypalmitoyl-[acyl-carrier protein] + Nicotinamide adenine dinucleotide phosphate  (cytosol)
   Genes: OHS03_RS12985 [WP_056809198_1] or WP_056820671.1 or WP_063003511.1 or WP_063003775.1

26. 3-hydroxyacyl-[acyl-carrier-protein] dehydratase (n-C16:0), EC 4.2.1.59
   R-3-hydroxypalmitoyl-[acyl-carrier protein] -> H2O + Trans-Hexadec-2-enoyl-[acyl-carrier protein]  (cytosol)
   Genes: WP_063004473.1

27. Enoyl-[acyl-carrier-protein] reductase (NADH) (n-C16:0), EC 1.3.1.9
   H+ + Nicotinamide adenine dinucleotide - reduced + Trans-Hexadec-2-enoyl-[acyl-carrier protein] -> Nicotinamide adenine dinucleotide + Palmitoyl-ACP (n-C16:0ACP)  (cytosol)
   Genes: WP_063002963.1

28. 3-oxoacyl-[acyl-carrier-protein] synthase (n-C18:0), EC 2.3.1.41
   H+ + Malonyl-[acyl-carrier protein] + Palmitoyl-ACP (n-C16:0ACP) -> 3-Oxooctadecanoyl-[acyl-carrier protein] + Acyl carrier protein + CO2  (cytosol)
   Genes: WP_056812994.1 or WP_063005120.1 or WP_063005219.1

29. 3-oxoacyl-[acyl-carrier-protein] reductase (n-C18:0), EC 1.1.1.100
   3-Oxooctadecanoyl-[acyl-carrier protein] + H+ + Nicotinamide adenine dinucleotide phosphate - reduced <-> (R)-3-Hydroxyoctadecanoyl-[acyl-carrier protein] + Nicotinamide adenine dinucleotide phosphate  (cytosol)
   Genes: OHS03_RS12985 [WP_056809198_1] or WP_056820671.1 or WP_063003511.1 or WP_063003775.1

30. 3-hydroxyacyl-[acyl-carrier-protein] dehydratase (n-C18:0), EC 4.2.1.61
   (R)-3-Hydroxyoctadecanoyl-[acyl-carrier protein] -> H2O + Trans-octadec-2-enoyl-[acyl-carrier protein]  (cytosol)
   Genes: WP_063004473.1

31. Enoyl-[acyl-carrier-protein] reductase (NADH) (n-C18:0), EC 1.3.1.9
   H+ + Nicotinamide adenine dinucleotide - reduced + Trans-octadec-2-enoyl-[acyl-carrier protein] -> Nicotinamide adenine dinucleotide + Octadecanoyl-ACP (n-C18:0ACP)  (cytosol)
   Genes: WP_063002963.1

32. Acyl-[acyl-carrier-protein] synthetase (n-C14:0), EC 6.2.1.20
   Acyl carrier protein + ATP + Tetradecanoate (n-C14:0) -> AMP + Myristoyl-ACP (n-C14:0ACP) + Diphosphate  (cytosol)
   Genes: OHS03_RS16720 [WP_056810461_1] or WP_063003074.1

33. Acyl-[acyl-carrier-protein] synthetase  (n-C14:1), EC 6.2.1.20
   Acyl carrier protein + ATP + Tetradecenoate (n-C14:1) -> AMP + Diphosphate + Cis-tetradec-7-enoyl-[acyl-carrier protein] (n-C14:1)  (cytosol)
   Genes: OHS03_RS16720 [WP_056810461_1] or WP_063003074.1

34. 3-oxoacyl-[acyl-carrier-protein] synthase (n-C16:1), EC 2.3.1.41
   H+ + Malonyl-[acyl-carrier protein] + Cis-tetradec-7-enoyl-[acyl-carrier protein] (n-C14:1) -> 3-oxo-cis-palm-9-eoyl-[acyl-carrier protein] + Acyl carrier protein + CO2  (cytosol)
   Genes: WP_056812994.1 or WP_063005120.1 or WP_063005219.1

35. 3-oxoacyl-[acyl-carrier-protein] reductase (n-C16:1), EC 1.1.1.100
   3-oxo-cis-palm-9-eoyl-[acyl-carrier protein] + H+ + Nicotinamide adenine dinucleotide phosphate - reduced -> (R)-3-hydroxy-cis-palm-9-eoyl-[acyl-carrier protein] + Nicotinamide adenine dinucleotide phosphate  (cytosol)
   Genes: OHS03_RS12985 [WP_056809198_1] or WP_056820671.1 or WP_063003511.1 or WP_063003775.1

36. 3-hydroxyacyl-[acyl-carrier-protein] dehydratase (n-C16:1), EC 4.2.1.61
   (R)-3-hydroxy-cis-palm-9-eoyl-[acyl-carrier protein] -> H2O + Trans-3-cis-9-palmitoleoyl-[acyl-carrier protein]  (cytosol)
   Genes: WP_063004473.1

37. Enoyl-[acyl-carrier-protein] reductase (NADH) (n-C16:1), EC 1.3.1.9
   H+ + Nicotinamide adenine dinucleotide - reduced + Trans-3-cis-9-palmitoleoyl-[acyl-carrier protein] -> Cis-hexadec-9-enoyl-[acyl-carrier protein] (n-C16:1) + Nicotinamide adenine dinucleotide  (cytosol)
   Genes: WP_063002963.1

38. 3-oxoacyl-[acyl-carrier-protein] synthase (n-C18:1), EC 2.3.1.179
   H+ + Cis-hexadec-9-enoyl-[acyl-carrier protein] (n-C16:1) + Malonyl-[acyl-carrier protein] -> 3-oxo-cis-vacc-11-enoyl-[acyl-carrier protein] + Acyl carrier protein + CO2  (cytosol)
   Genes: WP_056812994.1 or WP_063005120.1 or WP_063005219.1

39. 3-oxoacyl-[acyl-carrier-protein] reductase (n-C18:1), EC 1.1.1.100
   3-oxo-cis-vacc-11-enoyl-[acyl-carrier protein] + H+ + Nicotinamide adenine dinucleotide phosphate - reduced -> (R)-3-hydroxy-cis-vacc-11-enoyl-[acyl-carrier protein] + Nicotinamide adenine dinucleotide phosphate  (cytosol)
   Genes: OHS03_RS12985 [WP_056809198_1] or WP_056820671.1 or WP_063003511.1 or WP_063003775.1

40. 3-hydroxyacyl-[acyl-carrier-protein] dehydratase (n-C18:1), EC 4.2.1.61
   (R)-3-hydroxy-cis-vacc-11-enoyl-[acyl-carrier protein] -> H2O + Trans-3-cis-11-vacceoyl-[acyl-carrier protein]  (cytosol)
   Genes: WP_063004473.1

41. Enoyl-[acyl-carrier-protein] reductase (NADH) (n-C18:1), EC 1.3.1.9
   H+ + Nicotinamide adenine dinucleotide - reduced + Trans-3-cis-11-vacceoyl-[acyl-carrier protein] -> Nicotinamide adenine dinucleotide + Cis-octadec-11-enoyl-[acyl-carrier protein] (n-C18:1)  (cytosol)
   Genes: WP_063002963.1

42. Acyl-[acyl-carrier-protein] synthetase  (n-C16:0), EC 6.2.1.20
   Acyl carrier protein + ATP + Hexadecanoate (n-C16:0) -> AMP + Palmitoyl-ACP (n-C16:0ACP) + Diphosphate  (cytosol)
   Genes: OHS03_RS16720 [WP_056810461_1] or WP_063003074.1

43. Acyl-[acyl-carrier-protein] synthetase  (n-C16:1)
   Acyl carrier protein + ATP + Hexadecenoate (n-C16:1) -> AMP + Cis-hexadec-9-enoyl-[acyl-carrier protein] (n-C16:1) + Diphosphate  (cytosol)
   Genes: OHS03_RS16720 [WP_056810461_1] or WP_063003074.1

44. Acyl-[acyl-carrier-protein] synthetase  (n-C18:1)
   Acyl carrier protein + ATP + Octadecenoate (n-C18:1) -> AMP + Cis-octadec-11-enoyl-[acyl-carrier protein] (n-C18:1) + Diphosphate  (cytosol)
   Genes: OHS03_RS16720 [WP_056810461_1] or WP_063003074.1

45. Acyl-[acyl-carrier-protein] synthetase  (n-C18:0), EC 6.2.1.20
   Acyl carrier protein + ATP + Octadecanoate (n-C18:0) -> AMP + Octadecanoyl-ACP (n-C18:0ACP) + Diphosphate  (cytosol)
   Genes: OHS03_RS16720 [WP_056810461_1] or WP_063003074.1

46. Acyl-[acyl-carrier-protein] synthetase  (n-C12:0), EC 6.2.1.
   Acyl carrier protein + ATP + Dodecanoate (n-C12:0) -> AMP + Dodecanoyl-ACP (n-C12:0ACP) + Diphosphate  (cytosol)
   Genes: OHS03_RS16720 [WP_056810461_1] or WP_063003074.1

47. Acyl-[acyl-carrier-protein] synthetase  (n-C10:0), EC 6.2.1.20
   Acyl carrier protein + ATP + Decanoate (n-C10:0) -> AMP + Decanoyl-ACP (n-C10:0ACP) + Diphosphate  (cytosol)
   Genes: OHS03_RS16720 [WP_056810461_1] or WP_063003074.1

48. Acyl-[acyl-carrier-protein] synthetase  (n-C8:0), EC 6.2.1.
   Acyl carrier protein + ATP + Octanoate (n-C8:0) -> AMP + Octanoyl-ACP (n-C8:0ACP) + Diphosphate  (cytosol)
   Genes: OHS03_RS16720 [WP_056810461_1] or WP_063003074.1

49. Trans-2-decenoyl-ACP isomerase
   Trans-Dec-2-enoyl-[acyl-carrier protein] <-> Cis-dec-3-enoyl-[acyl-carrier protein] (n-C10:1)  (cytosol)
   Genes: WP_063004473.1

50. 3-oxoacyl-[acyl-carrier-protein] synthase (n-C12:1), EC 2.3.1.41
   Cis-dec-3-enoyl-[acyl-carrier protein] (n-C10:1) + H+ + Malonyl-[acyl-carrier protein] -> 3-oxo-cis-dodec-5-enoyl-[acyl-carrier protein] + Acyl carrier protein + CO2  (cytosol)
   Genes: WP_056812994.1 or WP_063005120.1 or WP_063005219.1

51. 3-oxoacyl-[acyl-carrier-protein] reductase (n-C12:1), EC 1.1.1.100
   3-oxo-cis-dodec-5-enoyl-[acyl-carrier protein] + H+ + Nicotinamide adenine dinucleotide phosphate - reduced -> (R)-3-hydroxy-cis-dodec-5-enoyl-[acyl-carrier protein] + Nicotinamide adenine dinucleotide phosphate  (cytosol)
   Genes: OHS03_RS12985 [WP_056809198_1] or WP_056820671.1 or WP_063003511.1 or WP_063003775.1

52. 3-hydroxyacyl-[acyl-carrier-protein] dehydratase (n-C12:1), EC 4.2.1.61
   (R)-3-hydroxy-cis-dodec-5-enoyl-[acyl-carrier protein] -> H2O + Trans-3-cis-5-dodecenoyl-[acyl-carrier protein]  (cytosol)
   Genes: WP_063004473.1

53. Enoyl-[acyl-carrier-protein] reductase (NADH) (n-C12:1), EC 1.3.1.9
   H+ + Nicotinamide adenine dinucleotide - reduced + Trans-3-cis-5-dodecenoyl-[acyl-carrier protein] -> Cis-dodec-5-enoyl-[acyl-carrier protein] (n-C12:1) + Nicotinamide adenine dinucleotide  (cytosol)
   Genes: WP_063002963.1

54. 3-oxoacyl-[acyl-carrier-protein] synthase (n-C14:1), EC 2.3.1.41
   Cis-dodec-5-enoyl-[acyl-carrier protein] (n-C12:1) + H+ + Malonyl-[acyl-carrier protein] -> 3-oxo-cis-myristol-7-eoyl-[acyl-carrier protein] + Acyl carrier protein + CO2  (cytosol)
   Genes: WP_056812994.1 or WP_063005120.1 or WP_063005219.1

55. 3-oxoacyl-[acyl-carrier-protein] reductase (n-C14:1), EC 1.1.1.100
   3-oxo-cis-myristol-7-eoyl-[acyl-carrier protein] + H+ + Nicotinamide adenine dinucleotide phosphate - reduced -> (R)-3-hydroxy-cis-myristol-7-eoyl-[acyl-carrier protein] + Nicotinamide adenine dinucleotide phosphate  (cytosol)
   Genes: OHS03_RS12985 [WP_056809198_1] or WP_056820671.1 or WP_063003511.1 or WP_063003775.1

56. 3-hydroxyacyl-[acyl-carrier-protein] dehydratase (n-C14:1), EC 4.2.1.61
   (R)-3-hydroxy-cis-myristol-7-eoyl-[acyl-carrier protein] -> H2O + Trans-3-cis-7-myristoleoyl-[acyl-carrier protein]  (cytosol)
   Genes: WP_063004473.1

57. Enoyl-[acyl-carrier-protein] reductase (NADH) (n-C14:1), EC 1.3.1.9
   H+ + Nicotinamide adenine dinucleotide - reduced + Trans-3-cis-7-myristoleoyl-[acyl-carrier protein] -> Nicotinamide adenine dinucleotide + Cis-tetradec-7-enoyl-[acyl-carrier protein] (n-C14:1)  (cytosol)
   Genes: WP_063002963.1

58. D-alanine-D-alanine ligase (reversible), EC 6.3.2.4
   2 D-Alanine + ATP <-> ADP + D-Alanyl-D-alanine + H+ + Phosphate  (cytosol)
   Genes: OHS03_RS04115 [WP_056816807_1] or WP_063003650.1 or WP_084465474.1

59. UDP-N-acetylmuramoyl-L-alanyl-D-glutamyl-meso-2,6-diaminopimeloyl-D-alanyl-D-alanine synthetase, EC 6.3.2.10
   D-Alanyl-D-alanine + ATP + UDP-N-acetylmuramoyl-L-alanyl-D-gamma-glutamyl-meso-2,6-diaminopimelate -> ADP + H+ + Phosphate + UDP-N-acetylmuramoyl-L-alanyl-D-glutamyl-meso-2,6-diaminopimeloyl-D-alanyl-D-alanine  (cytosol)
   Genes: WP_056816467.1

60. Phospho-N-acetylmuramoyl-pentapeptide-transferase (meso-2,6-diaminopimelate), EC 2.7.8.13
   Undecaprenyl phosphate + UDP-N-acetylmuramoyl-L-alanyl-D-glutamyl-meso-2,6-diaminopimeloyl-D-alanyl-D-alanine -> Undecaprenyl-diphospho-N-acetylmuramoyl-L-alanyl-D-glutamyl-meso-2,6-diaminopimeloyl-D-alanyl-D-alanine + UMP  (cytosol)
   Genes: WP_056816464.1

61. UDP-N-acetylglucosamine-N-acetylmuramyl-(pentapeptide)pyrophosphoryl-undecaprenol N-acetylglucosamine transferase, EC 2.4.1.227
   UDP-N-acetyl-D-glucosamine + Undecaprenyl-diphospho-N-acetylmuramoyl-L-alanyl-D-glutamyl-meso-2,6-diaminopimeloyl-D-alanyl-D-alanine -> H+ + Undecaprenyl-diphospho-N-acetylmuramoyl-(N-acetylglucosamine)-L-ala-D-glu-meso-2,6-diaminopimeloyl-D-ala-D-ala + UDP  (cytosol)
   Genes: WP_056816454.1

62. Ethanolamine ammonia-lyase, EC 4.3.1.7
   Ethanolamine -> Acetaldehyde + Ammonium  (cytosol)
   Genes: WP_063005629.1 and WP_084465804.1

63. Fatty-acid-CoA ligase (decanoate transport via vectoral Co-A coupling)
   ATP [cytosol] + Coenzyme A [cytosol] + Decanoate (n-C10:0) [periplasm] + H+ [periplasm] -> AMP [cytosol] + Decanoyl-CoA (n-C10:0CoA) [cytosol] + H+ [cytosol] + Diphosphate [cytosol]
   Genes: WP_056809174.1 or OHS03_RS22680 [WP_056813233_1] or WP_063002868.1 or WP_063002965.1 or WP_063003355.1 or WP_063004281.1 or WP_063004282.1 or WP_063004764.1 or WP_063005486.1 or WP_084465261.1

64. Fatty-acid-CoA thioesterase (decanoate), EC 3.1.2.2
   Decanoyl-CoA (n-C10:0CoA) + H2O -> Coenzyme A + Decanoate (n-C10:0) + H+  (cytosol)
   Genes: WP_084465266.1

65. Fatty-acid-CoA ligase (dodecanoate transport via vectoral Co-A coupling)
   ATP [cytosol] + Coenzyme A [cytosol] + Dodecanoate (n-C12:0) [periplasm] + H+ [periplasm] -> AMP [cytosol] + Dodecanoyl-CoA (n-C12:0CoA) [cytosol] + H+ [cytosol] + Diphosphate [cytosol]
   Genes: WP_056809174.1 or OHS03_RS22680 [WP_056813233_1] or WP_063002868.1 or WP_063002965.1 or WP_063003355.1 or WP_063004281.1 or WP_063004282.1 or WP_063004764.1 or WP_063005486.1 or WP_084465261.1

66. Fatty-acid-CoA thioesterase (dodecanoate), EC 3.1.2.2
   Dodecanoyl-CoA (n-C12:0CoA) + H2O -> Coenzyme A + Dodecanoate (n-C12:0) + H+  (cytosol)
   Genes: WP_084465266.1

67. Fatty-acid-CoA ligase (tetradecanoate transport via vectoral Co-A coupling)
   ATP [cytosol] + Coenzyme A [cytosol] + H+ [periplasm] + Tetradecanoate (n-C14:0) [periplasm] -> AMP [cytosol] + H+ [cytosol] + Diphosphate [cytosol] + Tetradecanoyl-CoA (n-C14:0CoA) [cytosol]
   Genes: WP_056809174.1 or OHS03_RS22680 [WP_056813233_1] or WP_063002868.1 or WP_063002965.1 or WP_063003355.1 or WP_063004281.1 or WP_063004282.1 or WP_063004764.1 or WP_063005486.1 or WP_084465261.1

68. Fatty-acid-CoA thioesterase (tetradecanoate), EC 3.1.2.2
   H2O + Tetradecanoyl-CoA (n-C14:0CoA) -> Coenzyme A + H+ + Tetradecanoate (n-C14:0)  (cytosol)
   Genes: WP_056824857.1 or WP_084465266.1

69. Fatty-acid-CoA ligase (tetradecenoate transport via vectoral Co-A coupling)
   ATP [cytosol] + Coenzyme A [cytosol] + H+ [periplasm] + Tetradecenoate (n-C14:1) [periplasm] -> AMP [cytosol] + H+ [cytosol] + Diphosphate [cytosol] + Tetradecenoyl-CoA (n-C14:1CoA) [cytosol]
   Genes: WP_056809174.1 or OHS03_RS22680 [WP_056813233_1] or WP_063002868.1 or WP_063002965.1 or WP_063003355.1 or WP_063004282.1 or WP_063004764.1 or WP_084465261.1

70. Fatty-acid-CoA thioesterase (tetradecenoate)
   H2O + Tetradecenoyl-CoA (n-C14:1CoA) -> Coenzyme A + H+ + Tetradecenoate (n-C14:1)  (cytosol)
   Genes: WP_084465266.1

71. Fatty-acid-CoA ligase (hexadecanoate transport via vectoral Co-A coupling)
   ATP [cytosol] + Coenzyme A [cytosol] + H+ [periplasm] + Hexadecanoate (n-C16:0) [periplasm] -> AMP [cytosol] + H+ [cytosol] + Palmitoyl-CoA (n-C16:0CoA) [cytosol] + Diphosphate [cytosol]
   Genes: WP_056809174.1 or OHS03_RS22680 [WP_056813233_1] or WP_063002868.1 or WP_063002965.1 or WP_063003355.1 or WP_063004281.1 or WP_063004282.1 or WP_063004764.1 or WP_063005486.1 or WP_084465261.1

72. Fatty-acid-CoA thioesterase (hexadecanoate), EC 3.1.2.22
   H2O + Palmitoyl-CoA (n-C16:0CoA) -> Coenzyme A + H+ + Hexadecanoate (n-C16:0)  (cytosol)
   Genes: WP_056824857.1 or WP_084465266.1

73. Fatty-acid-CoA ligase (hexadecenoate transport via vectoral Co-A coupling)
   ATP [cytosol] + Coenzyme A [cytosol] + H+ [periplasm] + Hexadecenoate (n-C16:1) [periplasm] -> AMP [cytosol] + H+ [cytosol] + Hexadecenoyl-CoA (n-C16:1CoA) [cytosol] + Diphosphate [cytosol]
   Genes: WP_056809174.1 or OHS03_RS22680 [WP_056813233_1] or WP_063002868.1 or WP_063002965.1 or WP_063003355.1 or WP_063004282.1 or WP_063004764.1 or WP_084465261.1

74. Fatty-acid-CoA thioesterase (hexadecenoate)
   H2O + Hexadecenoyl-CoA (n-C16:1CoA) -> Coenzyme A + H+ + Hexadecenoate (n-C16:1)  (cytosol)
   Genes: WP_084465266.1

75. Fatty-acid-CoA ligase (octadecanoate transport via vectoral Co-A coupling)
   ATP [cytosol] + Coenzyme A [cytosol] + H+ [periplasm] + Octadecanoate (n-C18:0) [periplasm] -> AMP [cytosol] + H+ [cytosol] + Diphosphate [cytosol] + Stearoyl-CoA (n-C18:0CoA) [cytosol]
   Genes: WP_056809174.1 or OHS03_RS22680 [WP_056813233_1] or WP_063002868.1 or WP_063002965.1 or WP_063003355.1 or WP_063004282.1 or WP_063004764.1 or WP_084465261.1

76. Fatty-acid-CoA thioesterase (octadecanoate), EC 3.1.2.2
   H2O + Stearoyl-CoA (n-C18:0CoA) -> Coenzyme A + H+ + Octadecanoate (n-C18:0)  (cytosol)
   Genes: WP_056824857.1 or WP_084465266.1

77. Fatty-acid-CoA ligase (octadecenoate transport via vectoral Co-A coupling)
   ATP [cytosol] + Coenzyme A [cytosol] + H+ [periplasm] + Octadecenoate (n-C18:1) [periplasm] -> AMP [cytosol] + H+ [cytosol] + Octadecenoyl-CoA (n-C18:1CoA) [cytosol] + Diphosphate [cytosol]
   Genes: WP_056809174.1 or OHS03_RS22680 [WP_056813233_1] or WP_063002868.1 or WP_063002965.1 or WP_063003355.1 or WP_063004282.1 or WP_063004764.1 or WP_084465261.1

78. Fatty-acid-CoA thioesterase (octadecenoate)
   H2O + Octadecenoyl-CoA (n-C18:1CoA) -> Coenzyme A + H+ + Octadecenoate (n-C18:1)  (cytosol)
   Genes: WP_084465266.1

79. Fatty-acid-CoA ligase (hexanoate transport via vectoral Co-A coupling)
   ATP [cytosol] + Coenzyme A [cytosol] + H+ [periplasm] + Hexanoate (n-C6:0) [periplasm] -> AMP [cytosol] + H+ [cytosol] + Hexanoyl-CoA (n-C6:0CoA) [cytosol] + Diphosphate [cytosol]
   Genes: WP_056809174.1 or OHS03_RS22680 [WP_056813233_1] or WP_063002868.1 or WP_063002965.1 or WP_063003355.1 or WP_063004281.1 or WP_063004282.1 or WP_063004764.1 or WP_063005486.1 or WP_084465261.1

80. Fatty-acid-CoA thioesterase (hexanoate)
   H2O + Hexanoyl-CoA (n-C6:0CoA) -> Coenzyme A + H+ + Hexanoate (n-C6:0)  (cytosol)
   Genes: WP_084465266.1

81. Fatty-acid-CoA ligase (octanoate transport via vectoral Co-A coupling)
   ATP [cytosol] + Coenzyme A [cytosol] + H+ [periplasm] + Octanoate (n-C8:0) [periplasm] -> AMP [cytosol] + H+ [cytosol] + Octanoyl-CoA (n-C8:0CoA) [cytosol] + Diphosphate [cytosol]
   Genes: WP_056809174.1 or OHS03_RS22680 [WP_056813233_1] or WP_063002868.1 or WP_063002965.1 or WP_063003355.1 or WP_063004281.1 or WP_063004282.1 or WP_063004764.1 or WP_063005486.1 or WP_084465261.1

82. Fatty-acid-CoA thioesterase (octanoate)
   H2O + Octanoyl-CoA (n-C8:0CoA) -> Coenzyme A + H+ + Octanoate (n-C8:0)  (cytosol)
   Genes: WP_084465266.1

83. Glucosamine-1-phosphate N-acetyltransferase, EC 2.3.1.157
   Acetyl-CoA + D-Glucosamine 1-phosphate -> N-Acetyl-D-glucosamine 1-phosphate + Coenzyme A + H+  (cytosol)
   Genes: WP_056813831.1

84. UDP-N-acetylglucosamine diphosphorylase, EC 2.7.7.23
   N-Acetyl-D-glucosamine 1-phosphate + H+ + UTP -> Diphosphate + UDP-N-acetyl-D-glucosamine  (cytosol)
   Genes: WP_056813831.1

85. UDP-N-acetylglucosamine 1-carboxyvinyltransferase, EC 2.5.1.7
   Phosphoenolpyruvate + UDP-N-acetyl-D-glucosamine -> Phosphate + UDP-N-acetyl-3-O-(1-carboxyvinyl)-D-glucosamine  (cytosol)
   Genes: murA [WP_056819138_1]

86. UDP-N-acetylenolpyruvoylglucosamine reductase, EC 1.3.1.98
   H+ + Nicotinamide adenine dinucleotide phosphate - reduced + UDP-N-acetyl-3-O-(1-carboxyvinyl)-D-glucosamine -> Nicotinamide adenine dinucleotide phosphate + UDP-N-acetylmuramate  (cytosol)
   Genes: WP_084465432.1

87. UDP-N-acetylmuramoyl-L-alanine synthetase, EC 6.3.2.8
   L-Alanine + ATP + UDP-N-acetylmuramate -> ADP + H+ + Phosphate + UDP-N-acetylmuramoyl-L-alanine  (cytosol)
   Genes: WP_063005381.1

88. UDP-N-acetylmuramoyl-L-alanyl-D-glutamate synthetase, EC 6.3.2.9
   ATP + D-Glutamate + UDP-N-acetylmuramoyl-L-alanine -> ADP + H+ + Phosphate + UDP-N-acetylmuramoyl-L-alanyl-D-glutamate  (cytosol)
   Genes: murD [WP_062988613_1]

89. UDP-N-acetylmuramoyl-L-alanyl-D-glutamyl-meso-2,6-diaminopimelate synthetase, EC 6.3.2.13
   Meso-2,6-Diaminoheptanedioate + ATP + UDP-N-acetylmuramoyl-L-alanyl-D-glutamate -> ADP + H+ + Phosphate + UDP-N-acetylmuramoyl-L-alanyl-D-gamma-glutamyl-meso-2,6-diaminopimelate  (cytosol)
   Genes: WP_056821978.1 or WP_084465692.1

90. Alpha-D-glucose cytidylyltransferase, EC 2.7.7.33
   CTP + D-Glucose 1-phosphate + H+ <-> Diphosphate + CDP-glucose  (cytosol)
   Genes: WP_063005769.1

91. CDP glucose 4 6 dehydratase, EC 4.2.1.45
   CDP-glucose -> H2O + CDP-4-dehydro-6-deoxy-D-glucose  (cytosol)

92. CDP 4 dehydro 6 deoxyglucose reductase
   H+ + Nicotinamide adenine dinucleotide - reduced + CDP-4-dehydro-6-deoxy-D-glucose -> H2O + Nicotinamide adenine dinucleotide + CDP-4-dehydro-3-6-dideoxy-D-glucose  (cytosol)

93. CDP abequose synthase
   H+ + Nicotinamide adenine dinucleotide - reduced + CDP-4-dehydro-3-6-dideoxy-D-glucose -> Nicotinamide adenine dinucleotide + CDP-abequose  (cytosol)

94. Glucose-1-phosphate thymidylyltransferase, EC 2.7.7.24
   DTTP + D-Glucose 1-phosphate + H+ -> DTDPglucose + Diphosphate  (cytosol)
   Genes: rfbA [WP_056822215_1] or WP_063005769.1

95. DTDPglucose 4,6-dehydratase, EC 4.2.1.46
   DTDPglucose -> DTDP-4-dehydro-6-deoxy-D-glucose + H2O  (cytosol)
   Genes: WP_056822194.1 or WP_056822210.1 or WP_063005690.1

96. DTDP-4-dehydrorhamnose 3,5-epimerase, EC 5.1.3.13
   DTDP-4-dehydro-6-deoxy-D-glucose -> DTDP-4-dehydro-6-deoxy-L-mannose  (cytosol)
   Genes: rfbC [WP_056817671_1] or WP_056822216.1

97. DTDP-4-dehydrorhamnose reductase, EC 1.1.1.133
   DTDP-4-dehydro-6-deoxy-L-mannose + H+ + Nicotinamide adenine dinucleotide phosphate - reduced -> DTDP-L-rhamnose + Nicotinamide adenine dinucleotide phosphate  (cytosol)
   Genes: WP_063006090.1

98. UTP-glucose-1-phosphate uridylyltransferase (irreversible), EC 2.7.7.9
   D-Glucose 1-phosphate + H+ + UTP -> Diphosphate + UDPglucose  (cytosol)
   Genes: WP_056816120.1 or WP_063005376.1

99. UDPglucose 6-dehydrogenase, EC 1.1.1.22
   H2O + 2 Nicotinamide adenine dinucleotide + UDPglucose -> 3 H+ + 2 Nicotinamide adenine dinucleotide - reduced + UDP-D-glucuronate  (cytosol)
   Genes: WP_063005131.1

100. Glutamine-fructose-6-phosphate transaminase, EC 2.6.1.16
   D-Fructose 6-phosphate + L-Glutamine -> D-Glucosamine 6-phosphate + L-Glutamate  (cytosol)
   Genes: WP_056818225.1 or WP_063003012.1 or WP_084466164.1

101. Phosphoglucosamine mutase, EC 5.4.2.10
   D-Glucosamine 1-phosphate <-> D-Glucosamine 6-phosphate  (cytosol)

102. Glutamate racemase, EC 5.1.1.3
   D-Glutamate <-> L-Glutamate  (cytosol)
   Genes: OHS03_RS24860 [WP_056814186_1]

103. Myo-inositol 1-phosphatase, EC 3.1.3.25
   H2O + 1D-myo-Inositol 1-phosphate -> Myo-Inositol + Phosphate  (cytosol)
   Genes: WP_056811243.1 or OHS03_RS04675 [WP_056824693_1] or WP_063004472.1

104. O-antigen Acetyl-Transferase
   Acetyl-CoA + Undecaprenyl diphosphate galactose-rhamnose-mannose-abequose -> Coenzyme A + Undecaprenyl diphosphate galactose-rhamnose-mannose-abequose-acetyl  (cytosol)

105. Undecaprenyl-diphosphatase
   H2O + Undecaprenyl diphosphate -> H+ + Phosphate + Undecaprenyl phosphate  (cytosol)
   Genes: WP_063003308.1

106. GDP-mannose phyrophosphatase, EC 3.6.1.21
   GDP-D-mannose + H2O -> GMP + 2 H+ + D-Mannose 1-phosphate  (cytosol)

107. Mannose-1-phosphate guanylyltransferase (GDP), EC 2.7.7.22
   GDP + H+ + D-Mannose 1-phosphate -> GDP-D-mannose + Phosphate  (cytosol)
   Genes: manB [WP_056813121_1]

Genes: WP_063004473.1, OHS03_RS12985, WP_056820671.1, WP_063003511.1, WP_063003775.1, WP_056812994.1, WP_063005120.1, WP_063005219.1, OHS03_RS16720, WP_063003074.1, OHS03_RS04115, WP_063003650.1, WP_084465474.1, WP_063002963.1, WP_063005629.1, WP_084465804.1, WP_084465266.1, WP_056824857.1, WP_056809174.1, OHS03_RS22680, WP_063002868.1, WP_063002965.1, WP_063003355.1, WP_063004281.1, WP_063004282.1, WP_063004764.1, WP_063005486.1, WP_084465261.1, WP_056813831.1, WP_063005769.1, rfbA, WP_056816120.1, WP_063005376.1, WP_056818225.1, WP_063003012.1, WP_084466164.1, OHS03_RS24860, manB, WP_056811243.1, OHS03_RS04675, WP_063004472.1, WP_056816464.1, rfbC, WP_056822216.1, WP_063006090.1, WP_056822194.1, WP_056822210.1, WP_063005690.1, WP_056821978.1, WP_084465692.1, murA, WP_056816454.1, murD, WP_063005381.1, WP_084465432.1, WP_063003308.1, WP_063005131.1, WP_056816467.1

Subsystem: Cell Envelope Biosynthesis